Spermidine biosynthesis in Streptomyces indicus

Class: Amine and polyamine biosynthesis. Proteins placed by automatic annotation (unreviewed entries).

Sub-pathway: spermidine from putrescine
Step 1 of 1: spermidine synthase (EC 2.5.1.16). Genes: speE (SAMN05421806_108112, A0A1G9CG46)
  S-adenosyl 3-(methylsulfanyl)propylamine + putrescine = S-methyl-5'-thioadenosine + spermidine + H(+) [RHEA:12721]
